Organism: Calamus simplicifolius
Source: MapMan bin assignment (PLAZA 5.0)

Purine transporter (4):
CALSI_Maker00044408, CALSI_Maker00033511, CALSI_Maker00026810, CALSI_Maker00001438

Transporter (18):
CALSI_Maker00002000 CALSI_Maker00002966 CALSI_Maker00004878 CALSI_Maker00010269 CALSI_Maker00010638 CALSI_Maker00021020 CALSI_Maker00022837 CALSI_Maker00024441 CALSI_Maker00028703 CALSI_Maker00031109 CALSI_Maker00032286 CALSI_Maker00032294 CALSI_Maker00035868 CALSI_Maker00037637 CALSI_Maker00037769 CALSI_Maker00041008 CALSI_Maker00041515 CALSI_Maker00042637

MapMan bin: Solute transport > carrier-mediated transport > APC superfamily > NCS-2 family
Identifier: 24.2.3.3
Parent bin: Solute transport > carrier-mediated transport > APC superfamily
Child terms with annotated genes: Solute transport > carrier-mediated transport > APC superfamily > NCS-2 family > purine transporter (AZG) (4); Solute transport > carrier-mediated transport > APC superfamily > NCS-2 family > solute transporter (NAT) (18)
